Organism: Eragrostis curvula
Source: MapMan bin assignment (PLAZA 5.0)

Genes assigned to this bin (2):
- EJB05_44117
- EJB05_44158

MapMan bin: RNA processing > RNA 3'-end processing > mRNA polyadenylation > Cleavage and Polyadenylation Specificity Factor (CPSF) complex > component CPSF100/Ydh1
Identifier: 16.3.1.2.2
Parent bin: RNA processing > RNA 3'-end processing > mRNA polyadenylation > Cleavage and Polyadenylation Specificity Factor (CPSF) complex
